Pentose and glucuronate interconversion in Kosakonia cowanii JCM 10956 = DSM 18146

Class: Carbohydrate metabolism. Proteins placed by automatic annotation (unreviewed entries).

Member: glucuronate isomerase (EC 5.3.1.12). Genes: uxaC (BWI95_06990, A0A807LHE2)
  D-glucuronate = D-fructuronate [RHEA:13049]
  aldehydo-D-galacturonate = keto-D-tagaturonate [RHEA:27702]
Member: tagaturonate reductase (EC 1.1.1.58). Genes: uxaB (BWI95_15985, A0A807LF84)
  D-altronate + NAD(+) = keto-D-tagaturonate + NADH + H(+) [RHEA:17813]
Member: mannonate dehydratase (EC 4.2.1.8). Genes: uxuA (BWI95_05900, A0A807LEY3), uxuA (BWI95_20695, A0A830ZC73)
  D-mannonate = 2-dehydro-3-deoxy-D-gluconate + H2O [RHEA:20097]
